Betaine biosynthesis via choline pathway in Alkalibacillus haloalkaliphilus

Class: Amine and polyamine biosynthesis. Proteins placed by automatic annotation (unreviewed entries).

Sub-pathway: betaine from betaine aldehyde
Step 1 of 1: betaine-aldehyde dehydrogenase (EC 1.2.1.8); choline dehydrogenase (EC 1.1.99.1). Genes: betA (AHA02nite_20200, A0A511W563)
  betaine aldehyde + NAD(+) + H2O = glycine betaine + NADH + 2 H(+) [RHEA:15305]
  choline + A = betaine aldehyde + AH2 [RHEA:17433]
